Hopanoid biosynthesis in Wenjunlia vitaminophila

Class: Secondary metabolite biosynthesis. Proteins placed by automatic annotation (unreviewed entries).

Other members. Genes: AQ490_27315 (A0A0T6LPP7), AQ490_26180 (A0A0T6LQT5), AQ490_20970 (A0A0T6LTM7)
